Organism: Salinibacterium amurskyense. Proteins placed by automatic annotation (unreviewed entries).

Sub-pathway: AMP from IMP
Step 1 of 2: adenylosuccinate synthase (EC 6.3.4.4). Genes: purA (CLV85_0441, A0A2M9D6J0)
  IMP + L-aspartate + GTP = N(6)-(1,2-dicarboxyethyl)-AMP + GDP + phosphate + 2 H(+) [RHEA:15753]

Pathway: AMP biosynthesis via de novo pathway (purine metabolism) in Salinibacterium amurskyense.
